Pathway: Selenocompound metabolism - Massilia litorea
KEGG pathway mlir00450
Organism: Massilia litorea (Prokaryotes > Bacteria > Betaproteobacteria > Massilia)
Projected from a reference pathway through KEGG orthologs, so not all of it need apply to this organism.
Class: Metabolism > Metabolism of other amino acids

## Reactions
- Hydrogen selenide => Selenophosphoric acid. ATP + Hydrogen selenide + H2O <=> AMP + Selenophosphoric acid + Orthophosphate (R03595, EC 2.7.9.3). Catalysed by selenide, water dikinase: selD (LPB04_20705).
- Selenate => Adenylyl selenate. ATP + Selenate <=> Diphosphate + Adenylyl selenate (R04929, EC 2.7.7.4). Catalysed by sulfate adenylyltransferase subunit 1: LPB04_21960; sulfate adenylyltransferase subunit 2: cysD (LPB04_21955).
- Se-Methyl-L-selenocysteine => Methaneselenol. Se-Methyl-L-selenocysteine + H2O <=> Pyruvate + Ammonia + Methaneselenol (R09366, EC 4.4.1.1). Catalysed by cystathionine gamma-lyase: LPB04_22060.
- L-Selenocystathionine => Selenohomocysteine. L-Selenocystathionine + H2O <=> Selenohomocysteine + Ammonia + Pyruvate (R04941, EC 4.4.1.13). Catalysed by cysteine-S-conjugate beta-lyase: LPB04_19490.
- Selenohomocysteine => L-Selenomethionine. Selenohomocysteine + 5-Methyltetrahydropteroyltri-L-glutamate <=> L-Selenomethionine + Tetrahydropteroyltri-L-glutamate (R09365, EC 2.1.1.13, 2.1.1.14). Catalysed by 5-methyltetrahydrofolate--homocysteine methyltransferase: metH (LPB04_02195); 5-methyltetrahydropteroyltriglutamate--homocysteine methyltransferase: metE (LPB04_11775).
- L-Selenomethionine => Methaneselenol. L-Selenomethionine + H2O <=> Methaneselenol + Ammonia + 2-Oxobutanoate (R04770, EC 4.4.1.1). Catalysed by cystathionine gamma-lyase: LPB04_22060.
- L-Selenomethionine => Selenomethionyl-tRNA(Met). ATP + L-Selenomethionine + tRNA(Met) <=> AMP + Diphosphate + Selenomethionyl-tRNA(Met) (R04773, EC 6.1.1.10). Catalysed by methionyl-tRNA synthetase: metG (LPB04_13835).
- Selenite => Hydrogen selenide. Hydrogen selenide + 3 NADP+ + 3 H2O <=> Selenite + 3 NADPH + 5 H+ (R03596, EC 1.8.1.9). Catalysed by thioredoxin reductase (NADPH): LPB04_00510, LPB04_15495, trxB (LPB04_20905).
- Methylselenic acid => Methaneselenol. 2 NADPH + 2 H+ + Methylselenic acid <=> 2 NADP+ + 2 H2O + Methaneselenol (R09372, EC 1.8.1.9). Catalysed by thioredoxin reductase (NADPH): LPB04_00510, LPB04_15495, trxB.
